Organism: Magnolia biondii
Source: MapMan bin assignment (PLAZA 5.0)

Genes assigned to this bin (6):
MBI15_g06349_MAGBIO, MBI05_g40946_MAGBIO, MBI02_g43672_MAGBIO, MBI05_g43497_MAGBIO, MBI05_g40947_MAGBIO, MBI02_g10555_MAGBIO

MapMan bin: Coenzyme metabolism > NAD/NADP biosynthesis > NAD synthase
Identifier: 7.9.4
Parent bin: Coenzyme metabolism > NAD/NADP biosynthesis
